Disease: Joint Instability
Species: Mus musculus
Database: Rat Genome Database disease ontology annotations
Description: Lack of stability of a joint or joint prosthesis.
Identifier: DOID:9005077
Synonyms: joint hypermobilities; Joint Hypermobility; Joint Instabilities; Joint Laxities; joint laxity
Parent terms: is a arthropathy
Child terms with annotated genes: arterial tortuosity syndrome (5); Van Maldergem syndrome (3); Ohdo syndrome, SBBYS variant (3); Desbuquois dysplasia (2); joint laxity, short stature, and myopia (1); neurodevelopmental disorder with seizures and joint laxity (1); spondyloepimetaphyseal dysplasia with joint laxity (3); chondrodysplasia with joint dislocations gPAPP type (1); De Hauwere syndrome (2); Familial Joint Laxity (1); Brittle Cornea Syndrome (2)
Evidence codes: ISO sequence orthology

Genes annotated directly (275):
- mt-Tt (tRNA threonine, mitochondrial): ISO from ClinVar PMID:31965079
- Ghr: ISO from ClinVar PMID:1999489
- Med13: ISO from ClinVar PMID:25741868
- Ift74: ISO from ClinVar PMID:25741868
- Dync1h1: ISO from ClinVar PMID:22368300
- Brat1: ISO from ClinVar PMID:22279524
- Krt9: ISO from ClinVar PMID:22262370
- Myh6: ISO from ClinVar PMID:28492532
- Hars1: ISO from ClinVar PMID:25741868
- Emc1: ISO from ClinVar PMID:25741868
- Pigo: ISO from ClinVar PMID:22683086
- Setd1b: ISO from ClinVar PMID:25741868
- Notch1: ISO from ClinVar PMID:25741868
- Pcnt: ISO from ClinVar PMID:28492532
- Gria3 (glutamate receptor, ionotropic, AMPA3 (alpha 3)): ISO from ClinVar PMID:29016847
- Phf6: ISO from ClinVar PMID:12415272
- Cnksr2: ISO from ClinVar PMID:25741868
- Coasy: ISO from ClinVar PMID:25741868
- Myo18b: ISO from ClinVar PMID:25741868
- Nexmif: ISO from ClinVar PMID:28492532
- Ptpn11: ISO from ClinVar PMID:11704759
- Dhcr7: ISO from ClinVar PMID:11241839
- Cyfip2: ISO from ClinVar PMID:21107423
- Ltbp4: ISO from ClinVar PMID:25741868
- Trmt1: ISO from ClinVar PMID:25741868
- Nadsyn1: ISO from ClinVar PMID:25741868
- Atp7b (ATPase, copper transporting, beta polypeptide): ISO from ClinVar PMID:18373411
- Cant1: ISO from ClinVar PMID:25741868
- Ryr3: ISO from ClinVar PMID:28492532
- Fat1: ISO from ClinVar PMID:28492532
- Nf1 (neurofibromin 1): ISO from ClinVar PMID:10678181
- Gfap: ISO from ClinVar PMID:11138011
- Cep41: ISO from ClinVar PMID:22246503
- Samd9l: ISO from ClinVar PMID:25741868
- Tnxb: ISO from ClinVar PMID:25741868
- Opa3: ISO from ClinVar PMID:25741868
- Pacs1: ISO from ClinVar PMID:28492532
- Arid1b: ISO from ClinVar PMID:10361086
- Tgfbi: ISO from ClinVar PMID:11923233
- Cdk13: ISO from ClinVar PMID:25741868
- Pccb: ISO from ClinVar PMID:28492532
- Obsl1: ISO from ClinVar PMID:19481195
- Chat (choline O-acetyltransferase): ISO from ClinVar PMID:28492532
- Cacna1g: ISO from ClinVar PMID:28492532
- Ankrd11 (ankyrin repeat domain 11): ISO from ClinVar PMID:25741868
- Arid1a: ISO from ClinVar PMID:28492532
- Rps6ka3: ISO from ClinVar PMID:25741868
- Spop: ISO from ClinVar PMID:25741868
- Comp: ISO from CTD PMID:9887340
- Polr3b: ISO from ClinVar PMID:22036171
- Col12a1: ISO from ClinVar PMID:25741868
- Selenon: ISO from ClinVar PMID:25741868
- Vps13b: ISO from ClinVar PMID:15141358
- Mrpl3: ISO from ClinVar PMID:28492532
- Dnajb6: ISO from ClinVar PMID:17576681
- Mfap5: ISO from ClinVar PMID:28492532
- Chit1: ISO from ClinVar PMID:25741868
- Cemip2 (cell migration inducing hyaluronidase 2): ISO from ClinVar PMID:25741868
- Dchs1: ISO from ClinVar PMID:25741868
- Braf (B-Raf proto-oncogene, serine/threonine kinase): ISO from ClinVar PMID:17704260
- Fas (Fas cell surface death receptor): ISO from ClinVar PMID:28492532
- Mvk: ISO from ClinVar PMID:10369261
- Avpr2: ISO from ClinVar PMID:15872203
- Kmt2d: ISO from ClinVar PMID:20711175
- Dync2i1: ISO from ClinVar PMID:25741868
- Nsd1: ISO from ClinVar PMID:15452385
- Pak1: ISO from ClinVar PMID:25741868
- Nadk2: ISO from ClinVar PMID:28492532
- Kmt5b: ISO from ClinVar PMID:25741868
- Sptbn1 (spectrin beta, non-erythrocytic 1): ISO from ClinVar PMID:25741868
- Chd7: ISO from ClinVar PMID:25741868
- Kcnq2: ISO from ClinVar PMID:25741868
- Rere (arginine glutamic acid dipeptide (RE) repeats): ISO from ClinVar PMID:28492532
- Ighmbp2: ISO from ClinVar PMID:25741868
- Nlrp3: ISO from ClinVar PMID:11687797
- Col6a1: ISO from ClinVar PMID:20302629
- Mpi: ISO from ClinVar PMID:28492532
- Cdk5rap2: ISO from ClinVar PMID:27391121
- Plekhg5: ISO from ClinVar PMID:28492532
- Alx4: ISO from ClinVar PMID:19692347
- Gnb1: ISO from ClinVar PMID:25741868
- Ptch1: ISO from ClinVar PMID:25637381
- Trps1: ISO from ClinVar PMID:11112658
- B4galt7: ISO from ClinVar PMID:28492532
- Nono: ISO from ClinVar PMID:25741868
- Frmd7: ISO from ClinVar PMID:26268155
- Nbas: ISO from ClinVar PMID:25741868
- Csnk2a1: ISO from ClinVar PMID:27048600
- Col6a2: ISO from ClinVar PMID:17886299
- Efemp1: ISO from ClinVar PMID:25741868
- Slc25a4: ISO from ClinVar PMID:25741868
- Tubgcp6: ISO from ClinVar PMID:28492532
- Cryba1: ISO from ClinVar PMID:11006214
- Pik3r2 (phosphoinositide-3-kinase regulatory subunit 2): ISO from ClinVar PMID:28492532
- Nfix: ISO from ClinVar PMID:17576681
- Col11a1: ISO from ClinVar PMID:16199547
- Gfer: ISO from ClinVar PMID:25741868
- Tgfb3: ISO from ClinVar PMID:25741868
- Mylk: ISO from ClinVar PMID:25741868
- Acadm: ISO from ClinVar PMID:11346377
- Tert: ISO from ClinVar PMID:28492532
- Ppp5c: ISO from ClinVar PMID:35361529
- Fgd1: ISO from ClinVar PMID:25741868
- mt-Rnr1: ISO from ClinVar PMID:24033266
- Slc2a1: ISO from ClinVar PMID:25741868
- Raf1: ISO from ClinVar PMID:17603482
- Col5a1: ISO from ClinVar PMID:22696272
- Sacs (sacsin): ISO from ClinVar PMID:19779133
- Gabrb2: ISO from ClinVar PMID:25741868
- Setbp1: ISO from ClinVar PMID:25741868
- Kcnt1: ISO from ClinVar PMID:25741868
- Syt2: ISO from ClinVar PMID:25192047
- Map2k1: ISO from ClinVar PMID:17366577
- Shank3: ISO from ClinVar PMID:25188300
- Chrnb2: ISO from ClinVar PMID:26467025
- mt-Te: ISO from ClinVar PMID:28027978
- Fasl: ISO from ClinVar PMID:28492532
- Th: ISO from ClinVar PMID:20056467
- Slc2a10 (solute carrier family 2 (facilitated glucose transporter), member 10): ISO from ClinVar PMID:16550171
- Myh11: ISO from ClinVar PMID:25741868
- Pla2g6: ISO from ClinVar PMID:25741868
- Fat4: ISO from ClinVar PMID:25741868
- Dars2 (aspartyl-tRNA synthetase 2 (mitochondrial)): ISO from ClinVar PMID:17384640
- Polg: ISO from ClinVar PMID:28492532
- Slc18a2: ISO from ClinVar PMID:25741868
- Atp7a: ISO from ClinVar PMID:28492532
- Kcnv2: ISO from ClinVar PMID:28492532
- Col2a1: ISO from ClinVar PMID:20179744
- Ep300: ISO from ClinVar PMID:25741868
- Cars2: ISO from ClinVar PMID:28492532
- Lrp2: ISO from ClinVar PMID:24406863
- H1f4: ISO from ClinVar PMID:23945933
- Ppm1d (protein phosphatase 1D magnesium-dependent, delta isoform): ISO from ClinVar PMID:25741868
- Creld1: ISO from ClinVar PMID:25741868
- Tlk2: ISO from ClinVar PMID:25741868
- Gaa: ISO from ClinVar PMID:11071489
- Magel2: ISO from ClinVar PMID:25473036
- Atrx: ISO from ClinVar PMID:25741868
- Med12: ISO from ClinVar PMID:25741868
- Cacna1e (calcium channel, voltage-dependent, R type, alpha 1E subunit): ISO from ClinVar PMID:30343943
- Col3a1: ISO from ClinVar PMID:2049575; ISO from ClinVar PMID:25741868
- Nthl1 (nth (endonuclease III)-like 1 (E.coli)): ISO from ClinVar PMID:25741868
- Scn2a: ISO from ClinVar PMID:25741868
- Drp2: ISO from ClinVar PMID:25741868
- Aars1: ISO from ClinVar PMID:25741868
- Slc6a1: ISO from ClinVar PMID:25865495
- Dvl1: ISO from ClinVar PMID:25741868
- Scn3a: ISO from ClinVar PMID:25741868
- Hcfc1: ISO from ClinVar PMID:17576681
- Cyp11b2: ISO from ClinVar PMID:12788848
- Dlg4: ISO from ClinVar PMID:25741868
- Pkd1: ISO from ClinVar PMID:25741868
- Gphn: ISO from ClinVar PMID:28492532
- mt-Tv: ISO from ClinVar PMID:31965079
- Phka2: ISO from ClinVar PMID:10330341
- Mpo: ISO from ClinVar PMID:15108282
- Wdr44: ISO from ClinVar PMID:25741868
- Gabrg2: ISO from ClinVar PMID:11326275
- Ypel3: ISO from ClinVar PMID:25741868
- mt-Ty: ISO from ClinVar PMID:11071502
- Diaph1: ISO from ClinVar PMID:25741868
- Col9a2: ISO from ClinVar PMID:28492532
- Fbn2: ISO from ClinVar PMID:24033266
- Bicd2 (BICD cargo adaptor 2): ISO from ClinVar PMID:28492532
- Ass1: ISO from ClinVar PMID:11941481
- Map2k2 (mitogen-activated protein kinase kinase 2): ISO from ClinVar PMID:24033266
- Atp1a3: ISO from ClinVar PMID:25624492
- Kif1b: ISO from ClinVar PMID:25741868
- Mefv: ISO from ClinVar PMID:10090880
- Galns: ISO from ClinVar PMID:15235041
- Mtfmt: ISO from ClinVar PMID:21907147
- Col5a2: ISO from ClinVar PMID:17576681
- Ctsk: ISO from ClinVar PMID:10074491
- Mks1: ISO from ClinVar PMID:16415886
- Ebf3: ISO from ClinVar PMID:25741868
- Trmu: ISO from ClinVar PMID:19732863
- Asxl1: ISO from ClinVar PMID:16412590
- Col11a2: ISO from ClinVar PMID:24033266
- Fbn1: ISO from ClinVar PMID:10874320
- Ctnnb1: ISO from ClinVar PMID:25741868
- Poglut1: ISO from ClinVar PMID:28492532
- Trpv4: ISO from ClinVar PMID:15152081
- Crebbp: ISO from ClinVar PMID:16757948; ISO from ClinVar PMID:20684013
- Abcb4: ISO from ClinVar PMID:17726488
- Ears2: ISO from ClinVar PMID:22492562
- Tgfbr2: ISO from ClinVar PMID:21270064
- Ltbp2 (latent transforming growth factor beta binding protein 2): ISO from ClinVar PMID:28492532
- Zmynd11: ISO from ClinVar PMID:25217958
- Wdr19: ISO from ClinVar PMID:23683095
- Abcc9: ISO from ClinVar PMID:22608503
- Ext2: ISO from ClinVar PMID:25741868
- Pdgfrb: ISO from ClinVar PMID:28492532
- Gbe1: ISO from ClinVar PMID:25741868
- Plod1: ISO from ClinVar PMID:10874315
- Champ1: ISO from ClinVar PMID:25741868
- Pigt (phosphatidylinositol glycan anchor biosynthesis, class T): ISO from ClinVar PMID:24906948
- Grin2b: ISO from ClinVar PMID:25741868
- Aldh18a1: ISO from ClinVar PMID:28492532
- 1600014C10Rik: ISO from ClinVar PMID:25741868
- Tbk1: ISO from ClinVar PMID:25700176
- Actl6a: ISO from ClinVar PMID:25741868
- Kcnh2: ISO from ClinVar PMID:10973849
- Syt1: ISO from ClinVar PMID:25741868
- Kdm5b: ISO from ClinVar PMID:28492532
- Ggcx: ISO from ClinVar PMID:18800149
- Ext1: ISO from ClinVar PMID:25741868
- Scn4a: ISO from ClinVar PMID:1310898
- Col9a1: ISO from ClinVar PMID:25741868
- Dock8 (dedicator of cytokinesis 8): ISO from ClinVar PMID:28492532
- Zfp469 (zinc finger protein 469): ISO from CTD PMID:18452888; ISO from ClinVar PMID:25741868
- Flnb: ISO from ClinVar PMID:16752402
- Ipo8: ISO from ClinVar PMID:25741868
- Dnmt3a: ISO from ClinVar PMID:25741868
- Col1a2: ISO from ClinVar PMID:11288717
- Pycr1: ISO from ClinVar PMID:25741868
- Sos1: ISO from ClinVar PMID:25741868
- Cltc: ISO from ClinVar PMID:25741868
- Puf60: ISO from ClinVar PMID:25741868
- Smad3: ISO from ClinVar PMID:25741868
- Irf2bpl: ISO from ClinVar PMID:25741868
- Col4a2: ISO from ClinVar PMID:25741868
- Col1a1: ISO from ClinVar PMID:10739762
- Col9a3: ISO from ClinVar PMID:25741868
- Zswim6: ISO from ClinVar PMID:28492532
- Snap25: ISO from ClinVar PMID:25741868
- Sos2: ISO from ClinVar PMID:28492532
- Srcap: ISO from ClinVar PMID:23621943
- Cep152: ISO from ClinVar PMID:18414213
- Dot1l: ISO from ClinVar PMID:37827158
- Slc12a2: ISO from ClinVar PMID:25741868
- Stk11: ISO from ClinVar PMID:25741868
- Ctcf: ISO from ClinVar PMID:25741868
- Wdr45: ISO from ClinVar PMID:23176820
- Gnas: ISO from ClinVar PMID:25741868
- Fkrp: ISO from ClinVar PMID:25741868
- Bptf: ISO from ClinVar PMID:28942966
- Flna: ISO from ClinVar PMID:17576681
- Kras: ISO from ClinVar PMID:25741868
- Col6a3: ISO from ClinVar PMID:15689448
- Ecel1: ISO from ClinVar PMID:23236030
- Pik3ca: ISO from ClinVar PMID:27631024
- mt-Tl1 (tRNA leucine 1, mitochondrial): ISO from ClinVar PMID:12729737
- Cacna1a: ISO from ClinVar PMID:11439943
- Naa10: ISO from ClinVar PMID:25741868
- Ryr2: ISO from ClinVar PMID:23861362
- Col4a1: ISO from ClinVar PMID:25741868
- Hexa: ISO from ClinVar PMID:12108829
- Arhgef15: ISO from ClinVar PMID:28492532
- Gjb2: ISO from ClinVar PMID:10204859
- mt-Co1: ISO from ClinVar PMID:15647368
- Hnf1a: ISO from ClinVar PMID:25741868
- Zc4h2 (zinc finger, C4H2 domain containing): ISO from ClinVar PMID:25741868
- Tgfb2 (transforming growth factor, beta 2): ISO from ClinVar PMID:22772368
- Pten: ISO from ClinVar PMID:20301661
- Ski: ISO from ClinVar PMID:25741868
- Pomt2: ISO from ClinVar PMID:28492532
- Nr2f1: ISO from ClinVar PMID:28492532
- Tsc2: ISO from ClinVar PMID:25741868
- Chst14: ISO from CTD PMID:20842734
- Lama1: ISO from ClinVar PMID:25741868
- Deaf1: ISO from ClinVar PMID:28492532
- Scn11a: ISO from ClinVar PMID:28492532
- Ddx3x: ISO from ClinVar PMID:25741868
- Dsp: ISO from ClinVar PMID:25741868
- Pold1: ISO from ClinVar PMID:25741868
- Abca4: ISO from ClinVar PMID:10413692
- Phip: ISO from ClinVar PMID:16199547
- Pyroxd1: ISO from ClinVar PMID:25741868
- Traf7: ISO from ClinVar PMID:25741868
- Vwf: ISO from ClinVar PMID:11686103
- Kat6b: ISO from ClinVar PMID:25741868
- Tgfbr1: ISO from ClinVar PMID:16596670
- Adamts2: ISO from ClinVar PMID:28492532
- Cog4: ISO from ClinVar PMID:19494034
- Yars2: ISO from ClinVar PMID:25741868

Genes annotated directly: ISO from ClinVar (59):
- Med13l (mediator complex subunit 13-like)
- Dyrk1a (dual-specificity tyrosine phosphorylation regulated kinase 1a)
- Hnrnpu (heterogeneous nuclear ribonucleoprotein U)
- Elp2 (elongator acetyltransferase complex subunit 2)
- Atp2b1 (ATPase, Ca++ transporting, plasma membrane 1)
- Myh9 (myosin, heavy polypeptide 9, non-muscle)
- Macf1 (microtubule-actin crosslinking factor 1)
- Cacna1c (calcium channel, voltage-dependent, L type, alpha 1C subunit)
- Gjc2 (gap junction protein, gamma 2)
- Ezh2 (enhancer of zeste 2 polycomb repressive complex 2 subunit)
- Asxl3 (ASXL transcriptional regulator 3)
- Dhx29 (DExH-box helicase 29)
- Tcf20 (transcription factor 20)
- Stag1 (STAG1 cohesin complex component)
- Lrp5 (low density lipoprotein receptor-related protein 5)
- Pappa2 (pappalysin 2)
- Ncor1 (nuclear receptor co-repressor 1)
- Ank2 (ankyrin 2, brain)
- Smarcb1 (SWI/SNF related BAF chromatin remodeling complex subunit B1)
- Dlg3 (discs large MAGUK scaffold protein 3)
- Ddhd1 (DDHD domain containing 1)
- Tsc1 (TSC complex subunit 1)
- B4galnt1 (beta-1,4-N-acetyl-galactosaminyl transferase 1)
- Tbx1 (T-box 1)
- Ago2 (argonaute RISC catalytic subunit 2)
- Wdr81 (WD repeat domain 81)
- mt-Nd4 (NADH dehydrogenase 4, mitochondrial)
- Prkg1 (protein kinase, cGMP-dependent, type I)
- Cask (calcium/calmodulin dependent serine protein kinase)
- Mid1 (midline 1)
- Emilin1 (elastin microfibril interfacer 1)
- Rps23 (ribosomal protein S23)
- Trrap (transformation/transcription domain-associated protein)
- Bcor (BCL6 interacting corepressor)
- Mtor (mechanistic target of rapamycin kinase)
- Ash1l (ASH1 like histone lysine methyltransferase)
- Srpk3 (serine/arginine-rich protein specific kinase 3)
- Zbtb18 (zinc finger and BTB domain containing 18)
- Topors (topoisomerase I binding, arginine/serine-rich)
- Arhgef9 (CDC42 guanine nucleotide exchange factor 9)
- Usp9x (ubiquitin specific peptidase 9, X chromosome)
- Sms (spermine synthase)
- Ehmt1 (euchromatic histone methyltransferase 1)
- mt-Atp6 (ATP synthase 6, mitochondrial)
- Scaf1 (SR-related CTD-associated factor 1)
- Kat6a (K(lysine) acetyltransferase 6A)
- Zfp865 (zinc finger protein 865)
- Timm44 (translocase of inner mitochondrial membrane 44)
- Zfp711 (zinc finger protein 711)
- Son (Son DNA binding protein)
- Kdm1a (lysine (K)-specific demethylase 1A)
- Myt1l (myelin transcription factor 1-like)
- Eef2 (eukaryotic translation elongation factor 2)
- Arx (aristaless related homeobox)
- Setx (senataxin)
- Chmp2b (charged multivesicular body protein 2B)
- Kmt2e (lysine (K)-specific methyltransferase 2E)
- Hspb1 (heat shock protein family B (small) member 1)
- Chd8 (chromodomain helicase DNA binding protein 8)

Further genes annotated to more specific terms (17):
Kif22, B3galt6, Mus81, Bcl10, Ube3b, Csgalnact1, Prdm5, Utp20, Gzf1, Pitx2, Efemp2, Xylt1, Bpnt2, Gm25313, Foxc1, Smarca2, Exoc6b
